Lelliottia_amnigena_S20_bc20_testmultiplegenomes (TheMEMOLab/SalmonMicrobialGenomeAtlas_SMGA): Valine, leucine and isoleucine biosynthesis
Organism: Lelliottia amnigena
11 reactions and 28 genes.
The model file names no subsystems; reactions are grouped by the subsystem or pathway that their identifiers have in BiGG, VMH, KEGG or MetaCyc, so a group may be only a fragment of its pathway.

1. 2R 3S 3 methylmalate NAD plus oxidoreductase (R_rxn00735), EC 1.1.1.85
   CO2 + NADH + 2-Oxobutanoate ⇌ NAD+ + D-erythro-3-Methylmalate  (cytosol)
   Genes: Lelliottia_amnigena_S20_bc20__testmultiplegenomes.RAST.CDS.5185 or Lelliottia_amnigena_S20_bc20__testmultiplegenomes.RAST.CDS.5186

2. L Valine pyruvate aminotransferase (R_rxn00904), EC 2.6.1.66
   Pyruvate + L-Valine ⇌ L-Alanine + 3-Methyl-2-oxobutanoate  (cytosol)
   Genes: Lelliottia_amnigena_S20_bc20__testmultiplegenomes.RAST.CDS.4589

3. acetyl CoA 3 methyl 2 oxobutanoate C acetyltransferase thioester hydrolysing carboxymethyl forming (R_rxn00902), EC 2.3.3.13, 4.1.3.12
   H2O + Acetyl-CoA + 3-Methyl-2-oxobutanoate → H+ + CoA + 3-Carboxy-3-hydroxy-4-methylpentanoate  (cytosol)
   Genes: Lelliottia_amnigena_S20_bc20__testmultiplegenomes.RAST.CDS.5183 or Lelliottia_amnigena_S20_bc20__testmultiplegenomes.RAST.CDS.5182 or Lelliottia_amnigena_S20_bc20__testmultiplegenomes.RAST.CDS.2474 or Lelliottia_amnigena_S20_bc20__testmultiplegenomes.RAST.CDS.5184 or Lelliottia_amnigena_S20_bc20__testmultiplegenomes.RAST.CDS.2472 or Lelliottia_amnigena_S20_bc20__testmultiplegenomes.RAST.CDS.2473

4. 2 Isopropylmalate hydro lyase (R_rxn02789), EC 4.2.1.33
   3-Carboxy-3-hydroxy-4-methylpentanoate ⇌ H2O + 2-Isopropylmaleate  (cytosol)
   Genes: (Lelliottia_amnigena_S20_bc20__testmultiplegenomes.RAST.CDS.5192 or Lelliottia_amnigena_S20_bc20__testmultiplegenomes.RAST.CDS.5193) or ((Lelliottia_amnigena_S20_bc20__testmultiplegenomes.RAST.CDS.5189 or Lelliottia_amnigena_S20_bc20__testmultiplegenomes.RAST.CDS.5187 or Lelliottia_amnigena_S20_bc20__testmultiplegenomes.RAST.CDS.5191 or Lelliottia_amnigena_S20_bc20__testmultiplegenomes.RAST.CDS.5190 or Lelliottia_amnigena_S20_bc20__testmultiplegenomes.RAST.CDS.5188) and (Lelliottia_amnigena_S20_bc20__testmultiplegenomes.RAST.CDS.5193 or Lelliottia_amnigena_S20_bc20__testmultiplegenomes.RAST.CDS.5192)) or (Lelliottia_amnigena_S20_bc20__testmultiplegenomes.RAST.CDS.5189 or Lelliottia_amnigena_S20_bc20__testmultiplegenomes.RAST.CDS.5187 or Lelliottia_amnigena_S20_bc20__testmultiplegenomes.RAST.CDS.5191 or Lelliottia_amnigena_S20_bc20__testmultiplegenomes.RAST.CDS.5188 or Lelliottia_amnigena_S20_bc20__testmultiplegenomes.RAST.CDS.5190)

5. 3 Isopropylmalate hydro lyase (R_rxn02811), EC 4.2.1.33
   3-Carboxy-2-hydroxy-4-methylpentanoate ⇌ H2O + 2-Isopropylmaleate  (cytosol)
   Genes: (Lelliottia_amnigena_S20_bc20__testmultiplegenomes.RAST.CDS.5193 or Lelliottia_amnigena_S20_bc20__testmultiplegenomes.RAST.CDS.5192) or ((Lelliottia_amnigena_S20_bc20__testmultiplegenomes.RAST.CDS.5192 or Lelliottia_amnigena_S20_bc20__testmultiplegenomes.RAST.CDS.5193) and (Lelliottia_amnigena_S20_bc20__testmultiplegenomes.RAST.CDS.5189 or Lelliottia_amnigena_S20_bc20__testmultiplegenomes.RAST.CDS.5187 or Lelliottia_amnigena_S20_bc20__testmultiplegenomes.RAST.CDS.5191 or Lelliottia_amnigena_S20_bc20__testmultiplegenomes.RAST.CDS.5188 or Lelliottia_amnigena_S20_bc20__testmultiplegenomes.RAST.CDS.5190)) or (Lelliottia_amnigena_S20_bc20__testmultiplegenomes.RAST.CDS.5188 or Lelliottia_amnigena_S20_bc20__testmultiplegenomes.RAST.CDS.5190 or Lelliottia_amnigena_S20_bc20__testmultiplegenomes.RAST.CDS.5191 or Lelliottia_amnigena_S20_bc20__testmultiplegenomes.RAST.CDS.5187 or Lelliottia_amnigena_S20_bc20__testmultiplegenomes.RAST.CDS.5189)

6. 3 Isopropylmalate NAD plus oxidoreductase (R_rxn03062), EC 1.1.1.85
   NAD+ + 3-Carboxy-2-hydroxy-4-methylpentanoate ⇌ H+ + NADH + 3-Carboxy-4-methyl-2-oxopentanoate  (cytosol)
   Genes: Lelliottia_amnigena_S20_bc20__testmultiplegenomes.RAST.CDS.5186 or Lelliottia_amnigena_S20_bc20__testmultiplegenomes.RAST.CDS.5185

7. R01652 (R_rxn01208)
   H+ + 3-Carboxy-4-methyl-2-oxopentanoate → CO2 + 4-Methyl-2-oxopentanoate  (cytosol)
   Genes: unknown gene

8. 2 3 Dihydroxy 3 methylbutanoate NADP plus oxidoreductase isomerizing (R_rxn03068), EC 1.1.1.86
   NADP+ + (R)-2,3-Dihydroxy-3-methylbutanoate ⇌ H+ + NADPH + 2-Oxo-3-hydroxyisovalerate  (cytosol)
   Genes: Lelliottia_amnigena_S20_bc20__testmultiplegenomes.RAST.CDS.4077

9. 2 3 Dihydroxy 3 methylpentanoate NADP plus oxidoreductase isomerizing (R_rxn03435), EC 1.1.1.86
   NADP+ + (R)-2,3-Dihydroxy-3-methylpentanoate ⇌ H+ + NADPH + (R)-3-Hydroxy-3-methyl-2-oxopentanoate  (cytosol)
   Genes: Lelliottia_amnigena_S20_bc20__testmultiplegenomes.RAST.CDS.4077

10. 2 3 Dihydroxy 3 methylpentanoate hydro lyase (R_rxn03437), EC 4.2.1.9
   (R)-2,3-Dihydroxy-3-methylpentanoate → H2O + (S)-3-Methyl-2-oxopentanoate  (cytosol)
   Genes: Lelliottia_amnigena_S20_bc20__testmultiplegenomes.RAST.CDS.4082

11. pyruvate 2 oxobutanoate acetaldehydetransferase decarboxylating (R_rxn08043), EC 2.2.1.6
   H+ + Pyruvate + 2-Oxobutanoate → CO2 + (S)-2-Aceto-2-hydroxybutanoate  (cytosol)
   Genes: (Lelliottia_amnigena_S20_bc20__testmultiplegenomes.RAST.CDS.6017 or Lelliottia_amnigena_S20_bc20__testmultiplegenomes.RAST.CDS.6018) or (Lelliottia_amnigena_S20_bc20__testmultiplegenomes.RAST.CDS.5179 or Lelliottia_amnigena_S20_bc20__testmultiplegenomes.RAST.CDS.4325 or Lelliottia_amnigena_S20_bc20__testmultiplegenomes.RAST.CDS.4085 or Lelliottia_amnigena_S20_bc20__testmultiplegenomes.RAST.CDS.5180 or Lelliottia_amnigena_S20_bc20__testmultiplegenomes.RAST.CDS.4326) or (Lelliottia_amnigena_S20_bc20__testmultiplegenomes.RAST.CDS.5178 or Lelliottia_amnigena_S20_bc20__testmultiplegenomes.RAST.CDS.4084 or Lelliottia_amnigena_S20_bc20__testmultiplegenomes.RAST.CDS.4327)

Genes: Lelliottia_amnigena_S20_bc20__testmultiplegenomes.RAST.CDS.5185, Lelliottia_amnigena_S20_bc20__testmultiplegenomes.RAST.CDS.5186, Lelliottia_amnigena_S20_bc20__testmultiplegenomes.RAST.CDS.5183, Lelliottia_amnigena_S20_bc20__testmultiplegenomes.RAST.CDS.5182, Lelliottia_amnigena_S20_bc20__testmultiplegenomes.RAST.CDS.2474, Lelliottia_amnigena_S20_bc20__testmultiplegenomes.RAST.CDS.5184, Lelliottia_amnigena_S20_bc20__testmultiplegenomes.RAST.CDS.2472, Lelliottia_amnigena_S20_bc20__testmultiplegenomes.RAST.CDS.2473, Lelliottia_amnigena_S20_bc20__testmultiplegenomes.RAST.CDS.4589, Lelliottia_amnigena_S20_bc20__testmultiplegenomes.RAST.CDS.5192, Lelliottia_amnigena_S20_bc20__testmultiplegenomes.RAST.CDS.5193, Lelliottia_amnigena_S20_bc20__testmultiplegenomes.RAST.CDS.5189, Lelliottia_amnigena_S20_bc20__testmultiplegenomes.RAST.CDS.5187, Lelliottia_amnigena_S20_bc20__testmultiplegenomes.RAST.CDS.5191, Lelliottia_amnigena_S20_bc20__testmultiplegenomes.RAST.CDS.5190, Lelliottia_amnigena_S20_bc20__testmultiplegenomes.RAST.CDS.5188, Lelliottia_amnigena_S20_bc20__testmultiplegenomes.RAST.CDS.4077, Lelliottia_amnigena_S20_bc20__testmultiplegenomes.RAST.CDS.4082, Lelliottia_amnigena_S20_bc20__testmultiplegenomes.RAST.CDS.6017, Lelliottia_amnigena_S20_bc20__testmultiplegenomes.RAST.CDS.6018, Lelliottia_amnigena_S20_bc20__testmultiplegenomes.RAST.CDS.5179, Lelliottia_amnigena_S20_bc20__testmultiplegenomes.RAST.CDS.4325, Lelliottia_amnigena_S20_bc20__testmultiplegenomes.RAST.CDS.4085, Lelliottia_amnigena_S20_bc20__testmultiplegenomes.RAST.CDS.5180, Lelliottia_amnigena_S20_bc20__testmultiplegenomes.RAST.CDS.4326, Lelliottia_amnigena_S20_bc20__testmultiplegenomes.RAST.CDS.5178, Lelliottia_amnigena_S20_bc20__testmultiplegenomes.RAST.CDS.4084, Lelliottia_amnigena_S20_bc20__testmultiplegenomes.RAST.CDS.4327